MapMan bin: Carbohydrate metabolism > nucleotide sugar biosynthesis > GDP-L-fucose biosynthesis > de novo biosynthesis > GDP-L-fucose synthase
Species: Daucus carota
Database: MapMan bin assignment (PLAZA 5.0)
Identifier: 3.13.2.1.2
Parent bin: Carbohydrate metabolism > nucleotide sugar biosynthesis > GDP-L-fucose biosynthesis > de novo biosynthesis

Genes assigned to this bin (1):
- DCAR_024732
